A KEGG organism pathway
Organism: Sphingomonas bisphenolicum (Prokaryotes > Bacteria > Alphaproteobacteria > Sphingomonas)
The steps and any description are KEGG's general ones. This genome's genes are matched to them by orthology.

Reaction sequence 1:
(1) D-Fructose 6-phosphate + D-Glyceraldehyde 3-phosphate <=> D-Erythrose 4-phosphate + D-Xylulose 5-phosphate (R01067, EC 2.2.1.1). Catalysed by transketolase: SBA_ch1_22630.
(2) D-Erythrose 4-phosphate + D-Fructose 6-phosphate <=> Sedoheptulose 7-phosphate + D-Glyceraldehyde 3-phosphate. Sedoheptulose 7-phosphate + D-Glyceraldehyde 3-phosphate <=> D-Erythrose 4-phosphate + D-Fructose 6-phosphate (R08575, EC 2.2.1.2). Catalysed by transaldolase: tal (SBA_ch1_15940).
(3) Sedoheptulose 7-phosphate + D-Glyceraldehyde 3-phosphate <=> D-Ribose 5-phosphate + D-Xylulose 5-phosphate (R01641, EC 2.2.1.1). Catalysed by transketolase: SBA_ch1_22630.
(4) D-Xylulose 5-phosphate <=> D-Ribulose 5-phosphate. D-Ribulose 5-phosphate <=> D-Xylulose 5-phosphate (R01529, EC 5.1.3.1). Catalysed by ribulose-phosphate 3-epimerase: SBA_ch1_07220.
(5) D-Ribulose 5-phosphate <=> D-Ribose 5-phosphate. D-Ribose 5-phosphate <=> D-Ribulose 5-phosphate (R01056, EC 5.3.1.6). Catalysed by ribose 5-phosphate isomerase B: SBA_ch1_29590.

Reaction sequence 2:
(1) beta-D-Glucose 6-phosphate => D-Glucono-1,5-lactone 6-phosphate. beta-D-Glucose 6-phosphate + NADP+ <=> D-Glucono-1,5-lactone 6-phosphate + NADPH + H+ (R02736, EC 1.1.1.363, 1.1.1.49). Catalysed by glucose-6-phosphate 1-dehydrogenase: zwf (SBA_ch1_33260).
(2) D-Glucono-1,5-lactone 6-phosphate => 6-Phospho-D-gluconate. D-Glucono-1,5-lactone 6-phosphate + H2O <=> 6-Phospho-D-gluconate (R02035, EC 3.1.1.31). Catalysed by 6-phosphogluconolactonase: pgl (SBA_ch1_33180).
(3) 6-Phospho-D-gluconate => 2-Dehydro-3-deoxy-6-phospho-D-gluconate. 6-Phospho-D-gluconate <=> 2-Dehydro-3-deoxy-6-phospho-D-gluconate + H2O (R02036, EC 4.2.1.12). Catalysed by phosphogluconate dehydratase: edd (SBA_ch1_33270).
(4) 2-Dehydro-3-deoxy-6-phospho-D-gluconate <=> D-Glyceraldehyde 3-phosphate + Pyruvate (R05605, EC 4.1.2.14). Catalysed by 2-dehydro-3-deoxyphosphogluconate aldolase / (4S)-4-hydroxy-2-oxoglutarate aldolase: SBA_ch1_33290.

Reaction sequence 3 (genes listed for only part of it):
(1) beta-D-Glucose 6-phosphate => D-Glucono-1,5-lactone 6-phosphate. Reaction R02736 (zwf), as in step 1 of reaction sequence 2. Alternatively: beta-D-Glucose 6-phosphate + NAD+ <=> D-Glucono-1,5-lactone 6-phosphate + NADH + H+ (R10907, EC 1.1.1.363). Catalysed by glucose-6-phosphate 1-dehydrogenase: zwf.
(2) D-Glucono-1,5-lactone 6-phosphate => 6-Phospho-D-gluconate. Reaction R02035 (pgl), as in step 2 of reaction sequence 2.
(3) 6-Phospho-D-gluconate => D-Ribulose 5-phosphate. Reaction R01528 or R10221. No gene is listed for this step.
(4) D-Ribulose 5-phosphate <=> D-Xylulose 5-phosphate. Reaction R01529 (SBA_ch1_07220), as in step 4 of reaction sequence 1.
(5) From the product of step 3: D-Ribulose 5-phosphate <=> D-Ribose 5-phosphate. Reaction R01056 (SBA_ch1_29590), as in step 5 of reaction sequence 1.
(6) D-Ribose 5-phosphate + D-Xylulose 5-phosphate <=> Sedoheptulose 7-phosphate + D-Glyceraldehyde 3-phosphate. Reaction R01641 (SBA_ch1_22630), as in step 3 of reaction sequence 1.
(7) Sedoheptulose 7-phosphate + D-Glyceraldehyde 3-phosphate <=> D-Erythrose 4-phosphate + D-Fructose 6-phosphate. Reaction R08575 (tal), as in step 2 of reaction sequence 1.
(8) D-Erythrose 4-phosphate + D-Xylulose 5-phosphate <=> D-Fructose 6-phosphate + D-Glyceraldehyde 3-phosphate. Reaction R01067 (SBA_ch1_22630), as in step 1 of reaction sequence 1.
(9) D-Fructose 6-phosphate <=> alpha-D-Glucose 6-phosphate. alpha-D-Glucose 6-phosphate <=> D-Fructose 6-phosphate (R13199, EC 5.3.1.9). Catalysed by glucose-6-phosphate isomerase: SBA_ch1_24830.
(10) alpha-D-Glucose 6-phosphate <=> beta-D-Glucose 6-phosphate (R02739, EC 5.3.1.9). Catalysed by glucose-6-phosphate isomerase: SBA_ch1_24830.

Further reactions:
- D-Fructose 1,6-bisphosphate <=> D-Glyceraldehyde 3-phosphate. D-Fructose 1,6-bisphosphate <=> Glycerone phosphate + D-Glyceraldehyde 3-phosphate (R01068, EC 4.1.2.13). Catalysed by fructose-bisphosphate aldolase, class I: SBA_ch1_22670.
- D-Ribose 5-phosphate <=> 5-Phospho-alpha-D-ribose 1-diphosphate. ATP + D-Ribose 5-phosphate <=> AMP + 5-Phospho-alpha-D-ribose 1-diphosphate (R01049, EC 2.7.6.1). Catalysed by ribose-phosphate pyrophosphokinase: prs (SBA_ch1_06960).
- 2-Dehydro-3-deoxy-D-gluconate => 2-Dehydro-3-deoxy-6-phospho-D-gluconate. ATP + 2-Dehydro-3-deoxy-D-gluconate <=> ADP + 2-Dehydro-3-deoxy-6-phospho-D-gluconate (R01541, EC 2.7.1.45). Catalysed by 2-dehydro-3-deoxygluconokinase: SBA_ch1_33520.
- D-Fructose 1,6-bisphosphate => D-Fructose 6-phosphate. D-Fructose 1,6-bisphosphate + H2O <=> D-Fructose 6-phosphate + Orthophosphate (R00762, EC 3.1.3.11). Catalysed by fructose-1,6-bisphosphatase I: fbp (SBA_ch1_12610); fructose-1,6-bisphosphatase II / sedoheptulose-1,7-bisphosphatase: glpX (SBA_ch1_03050).
- alpha-D-Glucose 6-phosphate <=> beta-D-Fructose 6-phosphate (R02740, EC 5.3.1.9). Catalysed by glucose-6-phosphate isomerase: SBA_ch1_24830.
- D-Gluconic acid => 6-Phospho-D-gluconate. ATP + D-Gluconic acid <=> ADP + 6-Phospho-D-gluconate (R01737, EC 2.7.1.12). Catalysed by gluconokinase: SBA_ch1_02220, SBA_ch2_7960.
- D-Glucono-1,5-lactone => D-Gluconic acid. D-Glucono-1,5-lactone + H2O <=> D-Gluconic acid (R01519, EC 3.1.1.17). Catalysed by gluconolactonase: SBA_ch2_0090, SBA_ch2_7910.
- alpha-D-Ribose 1-phosphate <=> D-Ribose 5-phosphate (R01057, EC 5.4.2.2). Catalysed by phosphoglucomutase: SBA_ch1_25500.
- D-Glucose => D-Glucono-1,5-lactone. D-Glucose + Ubiquinone <=> D-Glucono-1,5-lactone + Ubiquinol (R06620, EC 1.1.5.2). Catalysed by quinoprotein glucose dehydrogenase: gcd (SBA_ch1_11270), gcd_1 (SBA_ch2_0660), gcd_2 (SBA_ch2_7800).

The pathway described above: Pentose phosphate pathway - Sphingomonas bisphenolicum
KEGG pathway sbin00030
Class: Metabolism > Carbohydrate metabolism

Modules complete in this genome:
- Glucuronate degradation, glucuronate => pyruvate + glyceraldehyde-3P (M00061)
- PRPP biosynthesis, ribose-5P => PRPP (M00005)
- Pentose phosphate pathway, non-oxidative phase, fructose-6P => ribose-5P (M00007)
- Entner-Doudoroff pathway, glucose-6P => glyceraldehyde-3P + pyruvate (M00008)
